L-threonine biosynthesis in Desulfonauticus submarinus

Class: Amino-acid biosynthesis. Proteins placed by automatic annotation (unreviewed entries).

Sub-pathway: L-threonine from L-aspartate
Step 1 of 5: aspartate kinase (EC 2.7.2.4). Genes: SAMN04488516_10334 (A0A1H0CFU1)
  L-aspartate + ATP = 4-phospho-L-aspartate + ADP [RHEA:23776]
Step 2 of 5: aspartate-semialdehyde dehydrogenase (EC 1.2.1.11). Genes: asd (SAMN04488516_11328, A0A1H0FNI4)
  L-aspartate 4-semialdehyde + phosphate + NADP(+) = 4-phospho-L-aspartate + NADPH + H(+) [RHEA:24284]
Step 3 of 5: homoserine dehydrogenase (EC 1.1.1.3). Genes: SAMN04488516_10564 (A0A1H0DL43)
  L-homoserine + NADP(+) = L-aspartate 4-semialdehyde + NADPH + H(+) [RHEA:15761]
Step 5 of 5: threonine synthase (EC 4.2.3.1). Genes: SAMN04488516_10287 (A0A1H0B9A3)
  O-phospho-L-homoserine + H2O = L-threonine + phosphate [RHEA:10840]
